Organism: Populus trichocarpa
Source: PlantGSEA

Genes (3):
Potri.007G000200, Potri.014G004100, Potri.014G010200

Gene list: KEGG_MITOCHONDRIAL_IMPORT_RECEPTOR_SUBUNIT_TOM40
mitochondrial import receptor subunit TOM40
